Organism: Lonepinella koalarum. Proteins placed by automatic annotation (unreviewed entries).

Member: D-alanine--D-alanine ligase (EC 6.3.2.4). Genes: ddl (EV692_1107, A0A4R1KZC8)
  2 D-alanine + ATP = D-alanyl-D-alanine + ADP + phosphate + H(+) [RHEA:11224]
Member: UDP-N-acetylmuramate dehydrogenase (EC 1.3.1.98). Genes: murB (EV692_0040, A0A4R1L456)
  UDP-N-acetyl-alpha-D-muramate + NADP(+) = UDP-N-acetyl-3-O-(1-carboxyvinyl)-alpha-D-glucosamine + NADPH + H(+) [RHEA:12248]
Member: glutamate racemase (EC 5.1.1.3). Genes: murI (EV692_0534, A0A4R1L0N5)
  L-glutamate = D-glutamate [RHEA:12813]
Member: UDP-N-acetylmuramoyl-L-alanine--D-glutamate ligase (EC 6.3.2.9). Genes: murD (EV692_1111, A0A4R1KZ19)
  UDP-N-acetyl-alpha-D-muramoyl-L-alanine + D-glutamate + ATP = UDP-N-acetyl-alpha-D-muramoyl-L-alanyl-D-glutamate + ADP + phosphate + H(+) [RHEA:16429]
Member: UDP-N-acetylglucosamine 1-carboxyvinyltransferase (EC 2.5.1.7). Genes: murA (EV692_1005, A0A4R1KYX2)
  phosphoenolpyruvate + UDP-N-acetyl-alpha-D-glucosamine = UDP-N-acetyl-3-O-(1-carboxyvinyl)-alpha-D-glucosamine + phosphate [RHEA:18681]
Member: UDP-N-acetylmuramate--L-alanine ligase (EC 6.3.2.8). Genes: murC (EV692_1108, A0A4R1KX81)
  UDP-N-acetyl-alpha-D-muramate + L-alanine + ATP = UDP-N-acetyl-alpha-D-muramoyl-L-alanine + ADP + phosphate + H(+) [RHEA:23372]
Member: UDP-N-acetylmuramoyl-L-alanyl-D-glutamate--2,6-diaminopimelate ligase (EC 6.3.2.13). Genes: murE (EV692_1114, A0A4R1KZ72)
  UDP-N-acetyl-alpha-D-muramoyl-L-alanyl-D-glutamate + meso-2,6-diaminopimelate + ATP = UDP-N-acetyl-alpha-D-muramoyl-L-alanyl-gamma-D-glutamyl-meso-2,6-diaminopimelate + ADP + phosphate + H(+) [RHEA:23676]
Member: peptidoglycan glycosyltransferase (EC 2.4.99.28). Genes: mrdB (EV692_2051, A0A4R1KRH2), EV692_1857 (A0A4R1KUA7), EV692_1453 (A0A4R1KWD3), ftsW (EV692_1110, A0A4R1KX20), mtgA (EV692_1704, A0A4V2PTZ7)
  [GlcNAc-(1->4)-Mur2Ac(oyl-L-Ala-gamma-D-Glu-L-Lys-D-Ala-D-Ala)](n)-di-trans,octa-cis-undecaprenyl diphosphate + beta-D-GlcNAc-(1->4)-Mur2Ac(oyl-L-Ala-gamma-D-Glu-L-Lys-D-Ala-D-Ala)-di-trans,octa-cis-undecaprenyl diphosphate = [GlcNAc-(1->4)-Mur2Ac(oyl-L-Ala-gamma-D-Glu-L-Lys-D-Ala-D-Ala)](n+1)-di-trans,octa-cis-undecaprenyl diphosphate + di-trans,octa-cis-undecaprenyl diphosphate + H(+) [RHEA:23708]
Member: UDP-N-acetylmuramoyl-tripeptide--D-alanyl-D-alanine ligase (EC 6.3.2.10). Genes: murF (EV692_1113, A0A4R1L0U0)
  D-alanyl-D-alanine + UDP-N-acetyl-alpha-D-muramoyl-L-alanyl-gamma-D-glutamyl-meso-2,6-diaminopimelate + ATP = UDP-N-acetyl-alpha-D-muramoyl-L-alanyl-gamma-D-glutamyl-meso-2,6-diaminopimeloyl-D-alanyl-D-alanine + ADP + phosphate + H(+) [RHEA:28374]
Member: phospho-N-acetylmuramoyl-pentapeptide-transferase (EC 2.7.8.13). Genes: mraY (EV692_1112, A0A4R1KX51)
  UDP-N-acetyl-alpha-D-muramoyl-L-alanyl-gamma-D-glutamyl-meso-2,6-diaminopimeloyl-D-alanyl-D-alanine + di-trans,octa-cis-undecaprenyl phosphate = di-trans,octa-cis-undecaprenyl diphospho-N-acetyl-alpha-D-muramoyl-L-alanyl-D-glutamyl-meso-2,6-diaminopimeloyl-D-alanyl-D-alanine + UMP [RHEA:28386]
Member: undecaprenyldiphospho-muramoylpentapeptide beta-N-acetylglucosaminyltransferase (EC 2.4.1.227). Genes: murG (EV692_1109, A0A4R1KX25)
  di-trans,octa-cis-undecaprenyl diphospho-N-acetyl-alpha-D-muramoyl-L-alanyl-D-glutamyl-meso-2,6-diaminopimeloyl-D-alanyl-D-alanine + UDP-N-acetyl-alpha-D-glucosamine = di-trans,octa-cis-undecaprenyl diphospho-[N-acetyl-alpha-D-glucosaminyl-(1->4)]-N-acetyl-alpha-D-muramoyl-L-alanyl-D-glutamyl-meso-2,6-diaminopimeloyl-D-alanyl-D-alanine + UDP + H(+) [RHEA:31227]
Other members. Genes: EV692_2053 (A0A4R1KQ16), mrdA (EV692_2050, A0A4R1KQ81), murJ (EV692_1249, A0A4R1KXB1), EV692_0800 (A0A4R1KYE2), ftsI (EV692_1115, A0A4V2PUB6)

Pathway: peptidoglycan biosynthesis (cell wall biogenesis) in Lonepinella koalarum.
